Organism: Companilactobacillus pabuli. Proteins placed by automatic annotation (unreviewed entries).

Sub-pathway: D-glyceraldehyde 3-phosphate and acetaldehyde from 2-deoxy-alpha-D-ribose 1-phosphate
Step 2 of 2: deoxyribose-phosphate aldolase (EC 4.1.2.4). Genes: deoC (G6534_10020, A0A7L7L0P2)
  2-deoxy-D-ribose 5-phosphate = D-glyceraldehyde 3-phosphate + acetaldehyde [RHEA:12821]

Pathway: 2-deoxy-D-ribose 1-phosphate degradation (carbohydrate degradation) in Companilactobacillus pabuli.
